Pathway: Quorum sensing - Mycobacterium noviomagense
KEGG pathway mnv02024
Organism: Mycobacterium noviomagense (Prokaryotes > Bacteria > Actinomycetota > Mycobacterium)
Projected from a reference pathway through KEGG orthologs, so not all of it need apply to this organism.
Only part of this genome's gene assignments is listed here.
Class: Cellular Processes > Cellular community - prokaryotes

Genes
- gadB (MNVI_26540): glutamate decarboxylase [K01580; EC 4.1.1.15]
- aroG (MNVI_44050): 3-deoxy-7-phosphoheptulonate synthase [K01626; EC 2.5.1.54]
- trpE (MNVI_38710): anthranilate synthase component I [K01657; EC 4.1.3.27]
- MNVI_03050: long-chain-fatty-acid---CoA ligase [K01897; EC 6.2.1.3]
- MNVI_05070: long-chain-fatty-acid---CoA ligase [K01897; EC 6.2.1.3]
- MNVI_10340: long-chain-fatty-acid---CoA ligase [K01897; EC 6.2.1.3]
- MNVI_19610: long-chain-fatty-acid---CoA ligase [K01897; EC 6.2.1.3]
- fadD15 (MNVI_44140): long-chain-fatty-acid--CoA ligase FadD15 [K01897; EC 6.2.1.3]
- MNVI_29330: hypothetical protein [K01999]
- MNVI_36260: putative lipoprotein [K02035]
- secA1 (MNVI_28440): preprotein translocase subunit SecA [K03070; EC 7.4.2.8]
- secA2 (MNVI_40680): preprotein translocase subunit SecA [K03070; EC 7.4.2.8]
- secE (MNVI_24750): preprotein translocase subunit SecE [K03073]
- secG (MNVI_37310): preprotein translocase subunit SecG [K03075]
- secY (MNVI_25840): preprotein translocase subunit SecY [K03076]
- ffh (MNVI_31830): signal recognition particle subunit SRP54 [K03106; EC 3.6.5.4]
- ftsY (MNVI_31760): fused signal recognition particle receptor [K03110]
- yajC (MNVI_36230): preprotein translocase subunit YajC [K03210]
- yidC (MNVI_17090): membrane protein insertase YidC [K03217]
- kdpE (MNVI_06760): two-component system, OmpR family, KDP operon response regulator KdpE [K07667]
- dppD (MNVI_13530): peptide ABC transporter ATP-binding protein [K10823, K15583]
- ribD_2 (MNVI_37120): diaminohydroxyphosphoribosylaminopyrimidine deaminase / 5-amino-6-(5-phosphoribosylamino)uracil reductase [K11752; EC 3.5.4.26, 1.1.1.193]
- dppA (MNVI_13560): peptide ABC transporter substrate-binding protein [K15580]
- dppB (MNVI_13550): peptide ABC transporter [K15581]
- dppC (MNVI_13540): peptide ABC transporter permease [K15582]
